Organism: Eucalyptus grandis
Source: MapMan bin assignment (MapMan 3, Phytozome 201)

Subgroup 1 (1):
alanine

MapMan bin: amino acid metabolism > synthesis > central amino acid metabolism > alanine
Identifier: 13.1.1.3
Parent bin: amino acid metabolism > synthesis > central amino acid metabolism
Child terms with annotated genes: amino acid synthesis > alanine (1)
